One subsystem of EMBL GEMs Sphingobacterium mizutaii DSM 11724, a genome-scale metabolic model of Sphingobacterium mizutaii DSM 11724: 9 reactions and 7 genes.
The model file names no subsystems; reactions are grouped by the subsystem or pathway that their identifiers have in BiGG, VMH, KEGG or MetaCyc, so a group may be only a fragment of its pathway.

1. Dihydroxy acid dehydratase  2 3 dihydroxy 3 methylpentanoate
   (R)-2,3-Dihydroxy-3-methylpentanoate → H2O + R 2 Oxo 3 methylpentanoate  (cytosol)
   Genes: CKW03_RS06870

2. Isoleucine dehydrogenase, EC 1.4.1.20, 1.4.1.9
   H2O + L-Isoleucine + NAD+ ⇌ H+ + NADH + Ammonium + R 2 Oxo 3 methylpentanoate  (cytosol)
   Genes: CKW03_RS14300

3. Gamma glutamyltransferase, EC 3.4.19, 3.4.19.13
   Reduced glutathione + H2O ⇌ Cys-Gly + L-Glutamate  (extracellular space)
   Genes: WP_093099698.1

4. Imidazole glycerol 3 phosphate synthase, EC 2.4.2.-, 4.1.3.-, 4.3.2.
   L-Glutamine + 5-[(5-phospho-1-deoxyribulos-1-ylamino)methylideneamino]-1-(5-phosphoribosyl)imidazole-4-carboxamide → 5-Amino-1-(5-Phospho-D-ribosyl)imidazole-4-carboxamide + D-erythro-1-(Imidazol-4-yl)glycerol 3-phosphate + L-Glutamate + 2 H+  (cytosol)
   Genes: hisF

5. Histidinol phosphate transaminase, EC 2.6.1.9
   L-Glutamate + 3-(Imidazol-4-yl)-2-oxopropyl phosphate → 2-Oxoglutarate + H+ + L-Histidinol phosphate  (cytosol)
   Genes: hisH

6. Imidazolonepropionase, EC 3.5.2, 3.5.2.7
   H2O + 4-Imidazolone-5-propanoate → N-Formimidoyl-L-glutamate  (cytosol)
   Genes: hutI

7. Methylmalonate semialdehyde dehydrogenase  acylating
   CoA + NAD+ + S Methylmalonate semialdehyde → CO2 + NADH + Propanoyl-CoA  (cytosol)

8. O succinylhomoserine lyase  methanethiol, EC 4.2.99.9
   O-Succinyl-L-homoserine + Methanethiol → H+ + L-Methionine + Succinate  (cytosol)

9. Tryptophanase  L cysteine, EC 4.4.1.1, 4.4.1.28, 4.4.1.8
   L-Cysteine + H2O → H+ + Hydrogen sulfide + Ammonium + Pyruvate  (cytosol)
   Genes: CKW03_RS05325

Genes: CKW03_RS06870, WP_093099698.1, hisH, hisF, CKW03_RS14300, hutI, CKW03_RS05325

Subsystem: Amino acids and related molecules